L-proline biosynthesis in Musa balbisiana

Class: Amino-acid biosynthesis. Proteins placed by automatic annotation (unreviewed entries).

Sub-pathway: L-glutamate 5-semialdehyde from L-glutamate
Step 2 of 2: glutamate-5-semialdehyde dehydrogenase (EC 1.2.1.41); glutamate 5-kinase (EC 2.7.2.11). Genes: C4D60_Mb10t24680 (A0A4S8IZJ7), C4D60_Mb08t02200 (A0A4S8K0R4)
  L-glutamate 5-semialdehyde + phosphate + NADP(+) = L-glutamyl 5-phosphate + NADPH + H(+) [RHEA:19541]
  L-glutamate + ATP = L-glutamyl 5-phosphate + ADP [RHEA:14877]

Sub-pathway: L-glutamate 5-semialdehyde from L-ornithine
Step 1 of 1: ornithine aminotransferase (EC 2.6.1.13). Genes: C4D60_Mb10t02750 (A0A4S8IV13)
  a 2-oxocarboxylate + L-ornithine = L-glutamate 5-semialdehyde + an L-alpha-amino acid [RHEA:13877]
